One subsystem of AGORA2 Prevotella copri CB7 DSM 18205, a genome-scale metabolic model of Prevotella copri CB7 DSM 18205, version 2.01: 482 reactions (part 1 of 3).
Reactions are grouped by the subsystem they have in other AGORA2 strains.

reaction | equation | compartment | EC | gene rule | PMID
(S)-propane-1,2-diol diffusion extracellular to periplasm | (S)-propane-1,2-diol [extracellular] <-> (S)-propane-1,2-diol [periplasm] | several | - | - | -
S-Propane-1,2-diol facilitated transport, periplasmatic | (S)-propane-1,2-diol [periplasm] <-> (S)-propane-1,2-diol [cytoplasm] | several | - | - | -
1-hydroxy S-ibuprofen-glucuronide diffusion extracellular to periplasm | 1-hydroxy S-ibuprofen-glucuronide [extracellular] <-> 1-hydroxy S-ibuprofen-glucuronide [periplasm] | several | - | - | -
1-hydroxy S-ibuprofen diffusion extracellular to periplasm | 1-hydroxy S-ibuprofen [extracellular] <-> 1-hydroxy S-ibuprofen [periplasm] | several | - | - | -
1-OH-midazolam-glucuronide diffusion extracellular to periplasm | 1-OH-midazolam-glucuronide [extracellular] <-> 1-OH-midazolam-glucuronide [periplasm] | several | - | - | -
1-OH-midazolam diffusion extracellular to periplasm | 1-OH-midazolam [extracellular] <-> 1-OH-midazolam [periplasm] | several | - | - | -
2-hydroxy-atorvastatin-acyl-glucuronide diffusion extracellular to periplasm | 2-hydroxy-atorvastatin-acyl-glucuronide [extracellular] <-> 2-hydroxy-atorvastatin-acyl-glucuronide [periplasm] | several | - | - | -
2-hydroxy-atorvastatin-acid / ortho-hydroxy-atorvastatin acid diffusion extracellular to periplasm | 2-hydroxy-atorvastatin-acid / ortho-hydroxy-atorvastatin acid [extracellular] <-> 2-hydroxy-atorvastatin-acid / ortho-hydroxy-atorvastatin acid [periplasm] | several | - | - | -
2-hydroxy-atorvastatin-lactone-glucuronide diffusion extracellular to periplasm | 2-hydroxy-atorvastatin-lactone-glucuronide [extracellular] <-> 2-hydroxy-atorvastatin-lactone-glucuronide [periplasm] | several | - | - | -
2-hydroxy-atorvastatin-lactone / ortho-hydroxy-atorvastatin lactone diffusion extracellular to periplasm | 2-hydroxy-atorvastatin-lactone / ortho-hydroxy-atorvastatin lactone [extracellular] <-> 2-hydroxy-atorvastatin-lactone / ortho-hydroxy-atorvastatin lactone [periplasm] | several | - | - | -
2-hydroxy S-ibuprofen-glucuronide diffusion extracellular to periplasm | 2-hydroxy S-ibuprofen-glucuronide [extracellular] <-> 2-hydroxy S-ibuprofen-glucuronide [periplasm] | several | - | - | -
2-hydroxy-S-ibuprofen diffusion extracellular to periplasm | 2-hydroxy-S-ibuprofen [extracellular] <-> 2-hydroxy-S-ibuprofen [periplasm] | several | - | - | -
2-Hydroxy Carbamazepine Glucuronide diffusion extracellular to periplasm | 2-Hydroxy Carbamazepine Glucuronide [extracellular] <-> 2-Hydroxy Carbamazepine Glucuronide [periplasm] | several | - | - | -
2-Hydroxycarbamazepine diffusion extracellular to periplasm | 2-Hydroxycarbamazepine [extracellular] <-> 2-Hydroxycarbamazepine [periplasm] | several | - | - | -
2-Hydroxymetronidazole Glucuronide diffusion extracellular to periplasm | 2-Hydroxymetronidazole Glucuronide [extracellular] <-> 2-Hydroxymetronidazole Glucuronide [periplasm] | several | - | - | -
2-Hydroxymetronidazole diffusion extracellular to periplasm | 2-Hydroxymetronidazole [extracellular] <-> 2-Hydroxymetronidazole [periplasm] | several | - | - | -
3-hydroxy S-ibuprofen-glucuronide diffusion extracellular to periplasm | 3-hydroxy S-ibuprofen-glucuronide [extracellular] <-> 3-hydroxy S-ibuprofen-glucuronide [periplasm] | several | - | - | -
3-hydroxy S-ibuprofen diffusion extracellular to periplasm | 3-hydroxy S-ibuprofen [extracellular] <-> 3-hydroxy S-ibuprofen [periplasm] | several | - | - | -
3-methoxy-acetaminophen diffusion extracellular to periplasm | 3-methoxy-acetaminophen [extracellular] <-> 3-methoxy-acetaminophen [periplasm] | several | - | - | -
3-Hydroxy Carbamazepine Glucuronide diffusion extracellular to periplasm | 3-Hydroxy Carbamazepine Glucuronide [extracellular] <-> 3-Hydroxy Carbamazepine Glucuronide [periplasm] | several | - | - | -
3-Hydroxycarbamazepine diffusion extracellular to periplasm | 3-Hydroxycarbamazepine [extracellular] <-> 3-Hydroxycarbamazepine [periplasm] | several | - | - | -
3-Hydroxydesloratadine Glucuronide diffusion extracellular to periplasm | 3-Hydroxydesloratadine Glucuronide [extracellular] <-> 3-Hydroxydesloratadine Glucuronide [periplasm] | several | - | - | -
3-Hydroxydesloratadine diffusion extracellular to periplasm | 3-Hydroxydesloratadine [extracellular] <-> 3-Hydroxydesloratadine [periplasm] | several | - | - | -
3-Hydroxy N-Desethylamiodarone Glucuronide (3-Hydroxy_MDEA_Glc) (M15) diffusion extracellular to periplasm | 3-Hydroxy N-Desethylamiodarone Glucuronide (3-Hydroxy_MDEA_Glc) (M15) [extracellular] <-> 3-Hydroxy N-Desethylamiodarone Glucuronide (3-Hydroxy_MDEA_Glc) (M15) [periplasm] | several | - | - | -
3-Hydroxy N-Desethylamiodarone (3-Hydroxy_MDEA) (M8) diffusion extracellular to periplasm | 3-Hydroxy N-Desethylamiodarone (3-Hydroxy_MDEA) (M8) [extracellular] <-> 3-Hydroxy N-Desethylamiodarone (3-Hydroxy_MDEA) (M8) [periplasm] | several | - | - | -
3-Hydroxymorphinan O-Glucuronide diffusion extracellular to periplasm | 3-Hydroxymorphinan O-Glucuronide [extracellular] <-> 3-Hydroxymorphinan O-Glucuronide [periplasm] | several | - | - | -
3-Hydroxymorphinan diffusion extracellular to periplasm | 3-Hydroxymorphinan [extracellular] <-> 3-Hydroxymorphinan [periplasm] | several | - | - | -
4-Dehydroxytempol 1-O-Glucuronide diffusion extracellular to periplasm | 4-Dehydroxytempol 1-O-Glucuronide [extracellular] <-> 4-Dehydroxytempol 1-O-Glucuronide [periplasm] | several | - | - | -
4-Dehydroxytempol diffusion extracellular to periplasm | 4-Dehydroxytempol [extracellular] <-> 4-Dehydroxytempol [periplasm] | several | - | - | -
4-OH-midazolam-glucuronide diffusion extracellular to periplasm | 4-OH-midazolam-glucuronide [extracellular] <-> 4-OH-midazolam-glucuronide [periplasm] | several | - | - | -
4-OH-midazolam diffusion extracellular to periplasm | 4-OH-midazolam [extracellular] <-> 4-OH-midazolam [periplasm] | several | - | - | -
4-Hydroxydiclofenac Glucuronide diffusion extracellular to periplasm | 4-Hydroxydiclofenac Glucuronide [extracellular] <-> 4-Hydroxydiclofenac Glucuronide [periplasm] | several | - | - | -
4-Hydroxydiclofenac diffusion extracellular to periplasm | 4-Hydroxydiclofenac [extracellular] <-> 4-Hydroxydiclofenac [periplasm] | several | - | - | -
4-Hydroxybenzyl Ketoprofen Glucuronide diffusion extracellular to periplasm | 4-Hydroxybenzyl Ketoprofen Glucuronide [extracellular] <-> 4-Hydroxybenzyl Ketoprofen Glucuronide [periplasm] | several | - | - | -
4-Hydroxybenzyl Ketoprofen diffusion extracellular to periplasm | 4-Hydroxybenzyl Ketoprofen [extracellular] <-> 4-Hydroxybenzyl Ketoprofen [periplasm] | several | - | - | -
4-Hydroxy Levamisole Glucuronide diffusion extracellular to periplasm | 4-Hydroxy Levamisole Glucuronide [extracellular] <-> 4-Hydroxy Levamisole Glucuronide [periplasm] | several | - | - | -
4-Hydroxy Levamisole (M1) diffusion extracellular to periplasm | 4-Hydroxy Levamisole (M1) [extracellular] <-> 4-Hydroxy Levamisole (M1) [periplasm] | several | - | - | -
4-Hydroxymethamphetamine Glucuronide diffusion extracellular to periplasm | 4-Hydroxymethamphetamine Glucuronide [extracellular] <-> 4-Hydroxymethamphetamine Glucuronide [periplasm] | several | - | - | -
4-Hydroxymethamphetamine diffusion extracellular to periplasm | 4-Hydroxymethamphetamine [extracellular] <-> 4-Hydroxymethamphetamine [periplasm] | several | - | - | -
4-Hydroxypropranolol Glucuronide diffusion extracellular to periplasm | 4-Hydroxypropranolol Glucuronide [extracellular] <-> 4-Hydroxypropranolol Glucuronide [periplasm] | several | - | - | -
4-Hydroxypropanolol diffusion extracellular to periplasm | 4-Hydroxypropanolol [extracellular] <-> 4-Hydroxypropanolol [periplasm] | several | - | - | -
4-Hydroxy Triazolam Glucuronide diffusion extracellular to periplasm | 4-Hydroxy Triazolam Glucuronide [extracellular] <-> 4-Hydroxy Triazolam Glucuronide [periplasm] | several | - | - | -
4-Hydroxytriazolam diffusion extracellular to periplasm | 4-Hydroxytriazolam [extracellular] <-> 4-Hydroxytriazolam [periplasm] | several | - | - | -
4-Hydroxyvoriconazole Glucuronide diffusion extracellular to periplasm | 4-Hydroxyvoriconazole Glucuronide [extracellular] <-> 4-Hydroxyvoriconazole Glucuronide [periplasm] | several | - | - | -
4-Hydroxyvoriconazole diffusion extracellular to periplasm | 4-Hydroxyvoriconazole [extracellular] <-> 4-Hydroxyvoriconazole [periplasm] | several | - | - | -
5-hydroxy-fluvastatin-glucuronide diffusion extracellular to periplasm | 5-hydroxy-fluvastatin-glucuronide [extracellular] <-> 5-hydroxy-fluvastatin-glucuronide [periplasm] | several | - | - | -
5-hydroxy-fluvastatin diffusion extracellular to periplasm | 5-hydroxy-fluvastatin [extracellular] <-> 5-hydroxy-fluvastatin [periplasm] | several | - | - | -
5-Hydroxy-Sulfapyridine-O-Glucuronide diffusion extracellular to periplasm | 5-Hydroxy-Sulfapyridine-O-Glucuronide [extracellular] <-> 5-Hydroxy-Sulfapyridine-O-Glucuronide [periplasm] | several | - | - | -
5-Hydroxy-Sulfapyridine diffusion extracellular to periplasm | 5-Hydroxy-Sulfapyridine [extracellular] <-> 5-Hydroxy-Sulfapyridine [periplasm] | several | - | - | -
6-beta-OH-gliclazide-glucuronide diffusion extracellular to periplasm | 6-beta-OH-gliclazide-glucuronide [extracellular] <-> 6-beta-OH-gliclazide-glucuronide [periplasm] | several | - | - | -
6-beta-OH-gliclazide diffusion extracellular to periplasm | 6-beta-OH-gliclazide [extracellular] <-> 6-beta-OH-gliclazide [periplasm] | several | - | - | -
6-hydroxy-fluvastatin-glucuronide diffusion extracellular to periplasm | 6-hydroxy-fluvastatin-glucuronide [extracellular] <-> 6-hydroxy-fluvastatin-glucuronide [periplasm] | several | - | - | -
6-hydroxy-fluvastatin diffusion extracellular to periplasm | 6-hydroxy-fluvastatin [extracellular] <-> 6-hydroxy-fluvastatin [periplasm] | several | - | - | -
7-Aminoclonazepam diffusion extracellular to periplasm | 7-Aminoclonazepam [extracellular] <-> 7-Aminoclonazepam [periplasm] | several | - | - | -
7-Aminoclonazepam transport, reversible, hypothetical reaction, periplasmatic | 7-Aminoclonazepam [periplasm] <-> 7-Aminoclonazepam [cytoplasm] | several | - | - | -
7-beta-OH-gliclazide-glucuronide diffusion extracellular to periplasm | 7-beta-OH-gliclazide-glucuronide [extracellular] <-> 7-beta-OH-gliclazide-glucuronide [periplasm] | several | - | - | -
7-beta-OH-gliclazide diffusion extracellular to periplasm | 7-beta-OH-gliclazide [extracellular] <-> 7-beta-OH-gliclazide [periplasm] | several | - | - | -
7-hydroxy-Efavirenz Glucuronide diffusion extracellular to periplasm | 7-hydroxy-Efavirenz Glucuronide [extracellular] <-> 7-hydroxy-Efavirenz Glucuronide [periplasm] | several | - | - | -
7-hydroxy-Efavirenz diffusion extracellular to periplasm | 7-hydroxy-Efavirenz [extracellular] <-> 7-hydroxy-Efavirenz [periplasm] | several | - | - | -
8,14-Dihydroxyefavirenz Glucuronide diffusion extracellular to periplasm | 8,14-Dihydroxyefavirenz Glucuronide [extracellular] <-> 8,14-Dihydroxyefavirenz Glucuronide [periplasm] | several | - | - | -
8,14-Dihydroxyefavirenz diffusion extracellular to periplasm | 8,14-Dihydroxyefavirenz [extracellular] <-> 8,14-Dihydroxyefavirenz [periplasm] | several | - | - | -
8-hydroxy-Efavirenz Glucuronide diffusion extracellular to periplasm | 8-hydroxy-Efavirenz Glucuronide [extracellular] <-> 8-hydroxy-Efavirenz Glucuronide [periplasm] | several | - | - | -
8-hydroxy-Efavirenz diffusion extracellular to periplasm | 8-hydroxy-Efavirenz [extracellular] <-> 8-hydroxy-Efavirenz [periplasm] | several | - | - | -
Acetaminophen glucuronide diffusion extracellular to periplasm | Acetaminophen glucuronide [extracellular] <-> Acetaminophen glucuronide [periplasm] | several | - | - | -
Acetaminophen Glucuronide diffusion extracellular to periplasm | Acetaminophen Glucuronide [extracellular] <-> Acetaminophen Glucuronide [periplasm] | several | - | - | -
acetaminophen/ paracetamol diffusion extracellular to periplasm | acetaminophen/ paracetamol [extracellular] <-> acetaminophen/ paracetamol [periplasm] | several | - | - | -
Acetyl 4-Aminobenzoylglycine Glucuronide diffusion extracellular to periplasm | Acetyl 4-Aminobenzoylglycine Glucuronide [extracellular] <-> Acetyl 4-Aminobenzoylglycine Glucuronide [periplasm] | several | - | - | -
Acetyl 4-Aminobenzoylglycine diffusion extracellular to periplasm | Acetyl 4-Aminobenzoylglycine [extracellular] <-> Acetyl 4-Aminobenzoylglycine [periplasm] | several | - | - | -
acetate diffusion extracellular to periplasm | Acetate [extracellular] <-> Acetate [periplasm] | several | - | - | -
acetate transporter, periplasmatic | Acetate [periplasm] <-> Acetate [cytoplasm] | several | - | - | -
Adenosine diffusion extracellular to periplasm | Adenosine [extracellular] <-> Adenosine [periplasm] | several | - | - | -
Adenosine Transport Cnt3, periplasmatic | Adenosine [periplasm] + H+ [periplasm] <-> Adenosine [cytoplasm] + H+ [cytoplasm] | several | - | - | -
Adenosylcobalamin diffusion extracellular to periplasm | Adenosylcobalamin [extracellular] <-> Adenosylcobalamin [periplasm] | several | - | - | -
Adenosylcobalamin transport via ABC system, periplasmatic | Adenosylcobalamin [periplasm] + ATP [cytoplasm] + H2O [cytoplasm] -> Adenosylcobalamin [cytoplasm] + ADP [cytoplasm] + H+ [cytoplasm] + phosphate [cytoplasm] | several | - | - | -
4-Hydroxyalprazolam Glucuronide diffusion extracellular to periplasm | 4-Hydroxyalprazolam Glucuronide [extracellular] <-> 4-Hydroxyalprazolam Glucuronide [periplasm] | several | - | - | -
4-Hydroxyalprazolam diffusion extracellular to periplasm | 4-Hydroxyalprazolam [extracellular] <-> 4-Hydroxyalprazolam [periplasm] | several | - | - | -
Alpha-Hydroxyalprazolam Glucuronide diffusion extracellular to periplasm | Alpha-Hydroxyalprazolam Glucuronide [extracellular] <-> Alpha-Hydroxyalprazolam Glucuronide [periplasm] | several | - | - | -
Alpha-Hydroxyalprazolam diffusion extracellular to periplasm | Alpha-Hydroxyalprazolam [extracellular] <-> Alpha-Hydroxyalprazolam [periplasm] | several | - | - | -
Desmethylalfentanil Glucuronide (AM14 Glucuronide) diffusion extracellular to periplasm | Desmethylalfentanil Glucuronide (AM14 Glucuronide) [extracellular] <-> Desmethylalfentanil Glucuronide (AM14 Glucuronide) [periplasm] | several | - | - | -
Desmethylalfentanil (AM14) diffusion extracellular to periplasm | Desmethylalfentanil (AM14) [extracellular] <-> Desmethylalfentanil (AM14) [periplasm] | several | - | - | -
AM1c (cyclosporine) diffusion extracellular to periplasm | AM1c (cyclosporine) [extracellular] <-> AM1c (cyclosporine) [periplasm] | several | - | - | -
AM1c-glucuronide (cyclosporine) diffusion extracellular to periplasm | AM1c-glucuronide (cyclosporine) [extracellular] <-> AM1c-glucuronide (cyclosporine) [periplasm] | several | - | - | -
N-(4-Hydroxyphenyl)Propanamide Glucuronide (AM5 Glucuronide) diffusion extracellular to periplasm | N-(4-Hydroxyphenyl)Propanamide Glucuronide (AM5 Glucuronide) [extracellular] <-> N-(4-Hydroxyphenyl)Propanamide Glucuronide (AM5 Glucuronide) [periplasm] | several | - | - | -
N-(4-Hydroxyphenyl)Propanamide (AM5) diffusion extracellular to periplasm | N-(4-Hydroxyphenyl)Propanamide (AM5) [extracellular] <-> N-(4-Hydroxyphenyl)Propanamide (AM5) [periplasm] | several | - | - | -
Desmethylnoralfentanil Glucuronide (AM6 Glucuronide) diffusion extracellular to periplasm | Desmethylnoralfentanil Glucuronide (AM6 Glucuronide) [extracellular] <-> Desmethylnoralfentanil Glucuronide (AM6 Glucuronide) [periplasm] | several | - | - | -
Desmethylnoralfentanil (AM6) diffusion extracellular to periplasm | Desmethylnoralfentanil (AM6) [extracellular] <-> Desmethylnoralfentanil (AM6) [periplasm] | several | - | - | -
Carboxylamiodarone Glucuronide (M19) diffusion extracellular to periplasm | Carboxylamiodarone Glucuronide (M19) [extracellular] <-> Carboxylamiodarone Glucuronide (M19) [periplasm] | several | - | - | -
Carboxylamiodarone (M12) diffusion extracellular to periplasm | Carboxylamiodarone (M12) [extracellular] <-> Carboxylamiodarone (M12) [periplasm] | several | - | - | -
Amiodarone Glucuronide (M16) diffusion extracellular to periplasm | Amiodarone Glucuronide (M16) [extracellular] <-> Amiodarone Glucuronide (M16) [periplasm] | several | - | - | -
Amiodarone diffusion extracellular to periplasm | Amiodarone [extracellular] <-> Amiodarone [periplasm] | several | - | - | -
Amantadine M6 Glucuronide diffusion extracellular to periplasm | Amantadine M6 Glucuronide [extracellular] <-> Amantadine M6 Glucuronide [periplasm] | several | - | - | -
Oxidation Product Of M3 M6 diffusion extracellular to periplasm | Oxidation Product Of M3 M6 [extracellular] <-> Oxidation Product Of M3 M6 [periplasm] | several | - | - | -
4-Aminobenzoylglycine Glucuronide diffusion extracellular to periplasm | 4-Aminobenzoylglycine Glucuronide [extracellular] <-> 4-Aminobenzoylglycine Glucuronide [periplasm] | several | - | - | -
4-Aminobenzoylglycine diffusion extracellular to periplasm | 4-Aminobenzoylglycine [extracellular] <-> 4-Aminobenzoylglycine [periplasm] | several | - | - | -
7-Amino Nitrozepam diffusion extracellular to periplasm | 7-Amino Nitrozepam [extracellular] <-> 7-Amino Nitrozepam [periplasm] | several | - | - | -
7-Amino Nitrozepam transport, reversible, hypothetical reaction, periplasmatic | 7-Amino Nitrozepam [periplasm] <-> 7-Amino Nitrozepam [cytoplasm] | several | - | - | -
Arabinotriose diffusion extracellular to periplasm | Arabinotriose [extracellular] <-> Arabinotriose [periplasm] | several | - | - | -
L-arabinose diffusion extracellular to periplasm | L-arabinose [extracellular] <-> L-arabinose [periplasm] | several | - | - | -
L-arabinose transport via ABC system, periplasmatic | L-arabinose [periplasm] + ATP [cytoplasm] + H2O [cytoplasm] -> ADP [cytoplasm] + L-arabinose [cytoplasm] + H+ [cytoplasm] + phosphate [cytoplasm] | several | 3.6.3.17 | - | -
atorvastatin-acid diffusion extracellular to periplasm | atorvastatin-acid [extracellular] <-> atorvastatin-acid [periplasm] | several | - | - | -
atorvastatin-acyl-glucuronide / G2 diffusion extracellular to periplasm | atorvastatin-acyl-glucuronide / G2 [extracellular] <-> atorvastatin-acyl-glucuronide / G2 [periplasm] | several | - | - | -
atorvastatin-ether-glucuronide -G1 diffusion extracellular to periplasm | atorvastatin-ether-glucuronide -G1 [extracellular] <-> atorvastatin-ether-glucuronide -G1 [periplasm] | several | - | - | -
atorvastatin-lactone-ether-glucuronide / G3 diffusion extracellular to periplasm | atorvastatin-lactone-ether-glucuronide / G3 [extracellular] <-> atorvastatin-lactone-ether-glucuronide / G3 [periplasm] | several | - | - | -
atorvastatin-lactone diffusion extracellular to periplasm | atorvastatin-lactone [extracellular] <-> atorvastatin-lactone [periplasm] | several | - | - | -
Bis-(P-Hydroxy-Phenyl)-Pyridyl-2-Methane Glucuronide diffusion extracellular to periplasm | Bis-(P-Hydroxy-Phenyl)-Pyridyl-2-Methane Glucuronide [extracellular] <-> Bis-(P-Hydroxy-Phenyl)-Pyridyl-2-Methane Glucuronide [periplasm] | several | - | - | -
(Bis-(P-Hydroxyphenyl)-Pyridyl-2-Methane diffusion extracellular to periplasm | (Bis-(P-Hydroxyphenyl)-Pyridyl-2-Methane [extracellular] <-> (Bis-(P-Hydroxyphenyl)-Pyridyl-2-Methane [periplasm] | several | - | - | -
BILR 355 diffusion extracellular to periplasm | BILR 355 [extracellular] <-> BILR 355 [periplasm] | several | - | - | -
BILR M10 diffusion extracellular to periplasm | BILR M10 [extracellular] <-> BILR M10 [periplasm] | several | - | - | -
BILR M12 diffusion extracellular to periplasm | BILR M12 [extracellular] <-> BILR M12 [periplasm] | several | - | - | -
BILR M14 diffusion extracellular to periplasm | BILR M14 [extracellular] <-> BILR M14 [periplasm] | several | - | - | -
BILR M15 diffusion extracellular to periplasm | BILR M15 [extracellular] <-> BILR M15 [periplasm] | several | - | - | -
BILR M16 diffusion extracellular to periplasm | BILR M16 [extracellular] <-> BILR M16 [periplasm] | several | - | - | -
BILR M7 diffusion extracellular to periplasm | BILR M7 [extracellular] <-> BILR M7 [periplasm] | several | - | - | -
Brivudine diffusion extracellular to periplasm | Brivudine [extracellular] <-> Brivudine [periplasm] | several | - | - | -
Brivudine transport in via proton symport, periplasmatic | Brivudine [periplasm] + H+ [periplasm] -> Brivudine [cytoplasm] + H+ [cytoplasm] | several | - | - | -
Bosentan Glucuronide diffusion extracellular to periplasm | Bosentan Glucuronide [extracellular] <-> Bosentan Glucuronide [periplasm] | several | - | - | -
Bosentan diffusion extracellular to periplasm | Bosentan [extracellular] <-> Bosentan [periplasm] | several | - | - | -
(E)-5-(2-Bromovinyl)Uracil export, periplasmatic | (E)-5-(2-Bromovinyl)Uracil [cytoplasm] -> (E)-5-(2-Bromovinyl)Uracil [periplasm] | several | - | - | -
(E)-5-(2-Bromovinyl)Uracil diffusion extracellular to periplasm | (E)-5-(2-Bromovinyl)Uracil [extracellular] <-> (E)-5-(2-Bromovinyl)Uracil [periplasm] | several | - | - | -
Benzoic Acid Glucuronide diffusion extracellular to periplasm | Benzoic Acid Glucuronide [extracellular] <-> Benzoic Acid Glucuronide [periplasm] | several | - | - | -
benzoate diffusion extracellular to periplasm | benzoate [extracellular] <-> benzoate [periplasm] | several | - | - | -
calcium(2+) diffusion extracellular to periplasm | calcium(2+) [extracellular] <-> calcium(2+) [periplasm] | several | 3.6.3.8 | - | -
calcium transport via ABC system, periplasmatic | ATP [cytoplasm] + calcium(2+) [periplasm] + H2O [cytoplasm] -> ADP [cytoplasm] + calcium(2+) [cytoplasm] + H+ [cytoplasm] + phosphate [cytoplasm] | several | 3.6.3, 3.6.3.8 | - | -
S-carboxy ibuprofen glucuronide diffusion extracellular to periplasm | S-carboxy ibuprofen glucuronide [extracellular] <-> S-carboxy ibuprofen glucuronide [periplasm] | several | - | - | -
S-carboxy ibuprofen diffusion extracellular to periplasm | S-carboxy ibuprofen [extracellular] <-> S-carboxy ibuprofen [periplasm] | several | - | - | -
Cob(I)alamin diffusion extracellular to periplasm | Cob(I)alamin [extracellular] <-> Cob(I)alamin [periplasm] | several | - | - | -
Cob(1)alamin transport via ABC system, periplasmatic | ATP [cytoplasm] + Cob(I)alamin [periplasm] + H2O [cytoplasm] -> ADP [cytoplasm] + Cob(I)alamin [cytoplasm] + H+ [cytoplasm] + phosphate [cytoplasm] | several | 3.6.3.33 | - | -
Cob(II)alamin diffusion extracellular to periplasm | Cob(II)alamin [extracellular] <-> Cob(II)alamin [periplasm] | several | - | - | -
Cob(II)alamin transport via ABC system, periplasmatic | ATP [cytoplasm] + Cob(II)alamin [periplasm] + H2O [cytoplasm] -> ADP [cytoplasm] + Cob(II)alamin [cytoplasm] + H+ [cytoplasm] + phosphate [cytoplasm] | several | - | - | -
Carbamazepine Glucuronide diffusion extracellular to periplasm | Carbamazepine Glucuronide [extracellular] <-> Carbamazepine Glucuronide [periplasm] | several | - | - | -
Carbamazepine diffusion extracellular to periplasm | Carbamazepine [extracellular] <-> Carbamazepine [periplasm] | several | - | - | -
cadmium transport out via ABC system, periplasmatic | ATP [cytoplasm] + Cadmium [cytoplasm] + H2O [cytoplasm] -> ADP [cytoplasm] + Cadmium [periplasm] + H+ [cytoplasm] + phosphate [cytoplasm] | several | - | - | -
Cadmium diffusion extracellular to periplasm | Cadmium [extracellular] <-> Cadmium [periplasm] | several | - | - | -
CD6168 Glucuronide diffusion extracellular to periplasm | CD6168 Glucuronide [extracellular] <-> CD6168 Glucuronide [periplasm] | several | - | - | -
CD6168 diffusion extracellular to periplasm | CD6168 [extracellular] <-> CD6168 [periplasm] | several | - | - | -
cellobiose diffusion extracellular to periplasm | cellobiose [extracellular] <-> cellobiose [periplasm] | several | - | - | -
Cellobiose transport via ATP transporter, periplasmatic | ATP [cytoplasm] + cellobiose [periplasm] + H2O [cytoplasm] -> ADP [cytoplasm] + cellobiose [cytoplasm] + H+ [cytoplasm] + phosphate [cytoplasm] | several | - | - | -
Chloramphenicol 3-Glucuronide diffusion extracellular to periplasm | Chloramphenicol 3-Glucuronide [extracellular] <-> Chloramphenicol 3-Glucuronide [periplasm] | several | - | - | -
Chloramphenicol diffusion extracellular to periplasm | Chloramphenicol [extracellular] <-> Chloramphenicol [periplasm] | several | - | - | -
Chloramphenicol transport, reversible, hypothetical reaction, periplasmatic | Chloramphenicol [periplasm] <-> Chloramphenicol [cytoplasm] | several | - | - | -
Carboxycelecoxib Glucuronide diffusion extracellular to periplasm | Carboxycelecoxib Glucuronide [extracellular] <-> Carboxycelecoxib Glucuronide [periplasm] | several | - | - | -
Carboxycelecoxib diffusion extracellular to periplasm | Carboxycelecoxib [extracellular] <-> Carboxycelecoxib [periplasm] | several | - | - | -
Celecoxib Glucuronide diffusion extracellular to periplasm | Celecoxib Glucuronide [extracellular] <-> Celecoxib Glucuronide [periplasm] | several | - | - | -
Celecoxib diffusion extracellular to periplasm | Celecoxib [extracellular] <-> Celecoxib [periplasm] | several | - | - | -
Clopidogrel Carboxylic Acid diffusion extracellular to periplasm | Clopidogrel Carboxylic Acid [extracellular] <-> Clopidogrel Carboxylic Acid [periplasm] | several | - | - | -
Clopidogrel Acyl-Beta-D-Glucuronide diffusion extracellular to periplasm | Clopidogrel Acyl-Beta-D-Glucuronide [extracellular] <-> Clopidogrel Acyl-Beta-D-Glucuronide [periplasm] | several | - | - | -
Chloride diffusion extracellular to periplasm | Chloride [extracellular] <-> Chloride [periplasm] | several | - | - | -
Major Facilitator(MFS) TCDB:2.A.1.14.6, periplasmatic | Chloride [periplasm] <-> Chloride [cytoplasm] | several | - | - | -
carbon dioxide diffusion extracellular to periplasm | CO2 [extracellular] <-> CO2 [periplasm] | several | - | - | -
CO2 Transporter via Diffusion, periplasmatic | CO2 [periplasm] <-> CO2 [cytoplasm] | several | - | - | -
Co2+ diffusion extracellular to periplasm | Co2+ [extracellular] <-> Co2+ [periplasm] | several | - | - | -
Cobalt transport via ABC system, periplasmatic | ATP [cytoplasm] + Co2+ [periplasm] + H2O [cytoplasm] -> ADP [cytoplasm] + Co2+ [cytoplasm] + H+ [cytoplasm] + phosphate [cytoplasm] | several | - | - | -
chromate transport out via proton antiport, periplasmatic | chromate [cytoplasm] + H+ [periplasm] <-> chromate [periplasm] + H+ [cytoplasm] | several | - | - | -
chromate diffusion extracellular to periplasm | chromate [extracellular] <-> chromate [periplasm] | several | - | - | -
cerivastatin-M1 diffusion extracellular to periplasm | cerivastatin-M1 [extracellular] <-> cerivastatin-M1 [periplasm] | several | - | - | -
cerivastatin-M23 diffusion extracellular to periplasm | cerivastatin-M23 [extracellular] <-> cerivastatin-M23 [periplasm] | several | - | - | -

Subsystem: Transport, periplasmatic